Photosynthesis > photophosphorylation > photosystem I > PS-I complex > component PsaF
Ananas comosus, MapMan bin assignment (PLAZA 5.0)

Identifier: 1.1.4.2.6
Parent bin: Photosynthesis > photophosphorylation > photosystem I > PS-I complex

Genes assigned to this bin (1):
- LOC109715686 (photosystem I reaction center subunit III, chloroplastic)
